Nitric oxide stimulates guanylate cyclase

Organism: Plasmodium falciparum
Source: Reactome R-PFA-392154

Inferred computationally, by protein orthology, from the curated human pathway; names of forms and residue numbers follow that pathway's proteins.

Evidence (PubMed): 12881475, 16319917, 18327704

Part of: Platelet homeostasis
Contains the pathways:
- cGMP effects

Steps:

1. Nitric Oxide Synthase (NOS) produces Nitric Oxide (NO)
Inputs: NADPH + O2 + L-Arg
Outputs: NADP+ + NO + L-Cit
Location: cytosol
Enzyme or catalyst: NOS1,2,3, nitric-oxide synthase activity (EC 1.14.13.39)
Where:
  L-Arg = L-argininium(1+)
  NO = nitric oxide
  L-Cit = L-citrulline zwitterion
  NOS1,2,3 = any of NOS1 (PF3D7_0923200), NOS3 (PF3D7_0923200), NOS2 (PF3D7_0923200)
Evidence (PubMed): 15172174, 19089323, 11463332, 20438856, 22523434

Genes (sub-pathways included) (5): PDEalpha, PDEbeta, PDEdelta, PDEgamma, PF3D7_0923200